EMBL GEMs Arcobacter anaerophilus IR 1: Histidine metabolism
Organism: Arcobacter anaerophilus IR 1
12 reactions and 11 genes.
The model file names no subsystems; reactions are grouped by the subsystem or pathway that their identifiers have in BiGG, VMH, KEGG or MetaCyc, so a group may be only a fragment of its pathway.

- Allantoate + H2O ⇌ (-)-Ureidoglycolate + Urea in the cytosol. Allantoate amidinohydrolase  reversible (EC 3.5.3.4), encoded by WP_044419247.1.
- H2O + N-Formyl-L-glutamate → Formate + L-Glutamate + 2 H+ in the cytosol. N-Formyl-L-glutamate amidohydrolase (EC 3.5.1.68), no gene assigned.
- L-Glutamate + 3-(Imidazol-4-yl)-2-oxopropyl phosphate → 2-Oxoglutarate + L-Histidinol phosphate in the cytosol. Histidinol-phosphate transaminase (EC 2.6.1.9), encoded by WP_052502792.1.
- H2O + L-Histidinol phosphate → L-Histidinol + Phosphate in the cytosol. Histidinol-phosphatase (EC 3.1.3.15), encoded by WP_044416097.1 or WP_044417357.1.
- H2O + L-Histidinol + 2 Nicotinamide adenine dinucleotide → 3 H+ + L-Histidine + 2 Nicotinamide adenine dinucleotide - reduced in the cytosol. Histidinol dehydrogenase (EC 1.1.1.23), encoded by WP_044416214.1.
- ATP + Alpha-D-Ribose 5-phosphate ⇌ AMP + H+ + 5-Phospho-alpha-D-ribose 1-diphosphate in the cytosol. Phosphoribosylpyrophosphate synthetase (EC 2.7.6.1), encoded by WP_044416038.1.
- ATP + 5-Phospho-alpha-D-ribose 1-diphosphate → Diphosphate + 1-(5-Phosphoribosyl)-ATP in the cytosol. ATP phosphoribosyltransferase (EC 2.4.2.17), no gene assigned.
- H2O + 1-(5-Phosphoribosyl)-ATP → H+ + Diphosphate + 1-(5-Phosphoribosyl)-AMP in the cytosol. Phosphoribosyl-ATP pyrophosphatase (EC 3.6.1.31), encoded by WP_044418915.1.
- H2O + 1-(5-Phosphoribosyl)-AMP → 1-(5-Phosphoribosyl)-5-[(5-phosphoribosylamino)methylideneamino]imidazole-4-carboxamide in the cytosol. Phosphoribosyl-AMP cyclohydrolase (EC 3.5.4.19), encoded by WP_044418915.1.
- 1-(5-Phosphoribosyl)-5-[(5-phosphoribosylamino)methylideneamino]imidazole-4-carboxamide ⇌ 5-[(5-phospho-1-deoxyribulos-1-ylamino)methylideneamino]-1-(5-phosphoribosyl)imidazole-4-carboxamide in the cytosol. 1-(5-phosphoribosyl)-5-[(5-phosphoribosylamino)methylideneamino)imidazole-4-carboxamide isomerase (EC 5.3.1.16), encoded by WP_044416063.1.
- L-Glutamine + 5-[(5-phospho-1-deoxyribulos-1-ylamino)methylideneamino]-1-(5-phosphoribosyl)imidazole-4-carboxamide → 5-Amino-1-(5-Phospho-D-ribosyl)imidazole-4-carboxamide + D-erythro-1-(Imidazol-4-yl)glycerol 3-phosphate + L-Glutamate + H+ in the cytosol. Imidazole-glycerol-3-phosphate synthase (EC 4.1.3.-), encoded by WP_044419032.1 or (WP_044416060.1 and WP_044419032.1).
- D-erythro-1-(Imidazol-4-yl)glycerol 3-phosphate → H2O + 3-(Imidazol-4-yl)-2-oxopropyl phosphate in the cytosol. Imidazoleglycerol-phosphate dehydratase (EC 4.2.1.19), encoded by WP_044418441.1.